Adenosylcobalamin biosynthesis in Cellvibrio japonicus Ueda107

Class: Cofactor biosynthesis. Proteins placed by automatic annotation (unreviewed entries).

Sub-pathway: adenosylcobalamin from cob(II)yrinate a,c-diamide
Step 2 of 7: corrinoid adenosyltransferase (EC 2.5.1.17). Genes: cobO (CJA_3774, B3PIP2)
  2 cob(II)yrinate a,c diamide + reduced [electron-transfer flavoprotein] + 2 ATP = 2 adenosylcob(III)yrinate a,c-diamide + 2 triphosphate + oxidized [electron-transfer flavoprotein] + 3 H(+) [RHEA:11528]
  2 cob(II)alamin + reduced [electron-transfer flavoprotein] + 2 ATP = 2 adenosylcob(III)alamin + 2 triphosphate + oxidized [electron-transfer flavoprotein] + 3 H(+) [RHEA:28671]
Step 5 of 7: adenosylcobinamide-phosphate guanylyltransferase (EC 2.7.7.62); adenosylcobinamide kinase (EC 2.7.1.156). Genes: cobP (CJA_3770, B3PIN8)
  adenosylcob(III)inamide phosphate + GTP + H(+) = adenosylcob(III)inamide-GDP + diphosphate [RHEA:22712]
  adenosylcob(III)inamide + GTP = adenosylcob(III)inamide phosphate + GDP + H(+) [RHEA:15765]
  adenosylcob(III)inamide + ATP = adenosylcob(III)inamide phosphate + ADP + H(+) [RHEA:15769]
Step 7 of 7: adenosylcobinamide-GDP ribazoletransferase (EC 2.7.8.26). Genes: cobS (CJA_2897, B3PC83)
  alpha-ribazole 5'-phosphate + adenosylcob(III)inamide-GDP = adenosylcob(III)alamin 5'-phosphate + GMP + H(+) [RHEA:23560]
  alpha-ribazole + adenosylcob(III)inamide-GDP = adenosylcob(III)alamin + GMP + H(+) [RHEA:16049]

Sub-pathway: precorrin-2 from uroporphyrinogen III
Step 1 of 1: uroporphyrinogen-III C-methyltransferase (EC 2.1.1.107); precorrin-2 dehydrogenase (EC 1.3.1.76); sirohydrochlorin ferrochelatase (EC 4.99.1.4). Genes: cysG (CJA_2551, B3PL37)
  uroporphyrinogen III + 2 S-adenosyl-L-methionine = precorrin-2 + 2 S-adenosyl-L-homocysteine + H(+) [RHEA:32459]
  precorrin-2 + NAD(+) = sirohydrochlorin + NADH + 2 H(+) [RHEA:15613]
  siroheme + 2 H(+) = sirohydrochlorin + Fe(2+) [RHEA:24360]

Not placed at a step:
Other members. Genes: cobD (CJA_3769, B3PIN7), cobQ (CJA_3773, B3PIP1)
